MapMan bin: Phytohormone action > auxin > biosynthesis > indole-3-pyruvic acid (IPyA) pathway
Species: Malus domestica
Database: MapMan bin assignment (PLAZA 5.0)
Identifier: 11.2.1.1
Parent bin: Phytohormone action > auxin > biosynthesis
Child terms with annotated genes: Phytohormone action > auxin > biosynthesis > indole-3-pyruvic acid (IPyA) pathway > tryptophan aminotransferase (4); Phytohormone action > auxin > biosynthesis > indole-3-pyruvic acid (IPyA) pathway > flavin-dependent monooxygenase (YUCCA) (18)

Phytohormone action > auxin > biosynthesis > indole-3-pyruvic acid (IPyA) pathway > tryptophan aminotransferase (4):
MD06G1169600 MD13G1097300 MD14G1175000 MD16G1098400

Phytohormone action > auxin > biosynthesis > indole-3-pyruvic acid (IPyA) pathway > flavin-dependent monooxygenase (YUCCA) (18):
MD00G1056000, MD01G1067600, MD02G1046700, MD05G1184800, MD08G1119300, MD08G1139500, MD10G1010000, MD10G1010100, MD10G1010200, MD10G1010300, MD10G1172800, MD13G1227000, MD15G1098700, MD15G1117200, MD15G1133800, MD15G1184800, MD15G1274600, MD16G1232600
